D-alanine biosynthesis in Rubrobacter tropicus

Class: Amino-acid biosynthesis. Proteins placed by automatic annotation (unreviewed entries).

Sub-pathway: D-alanine from L-alanine
Step 1 of 1: alanine racemase (EC 5.1.1.1). Genes: alr (GBA63_06240, A0A6G8Q737)
  L-alanine = D-alanine [RHEA:20249]
